Regulon: LOC106315616 targets
Species: Brassica oleracea
Database: PlantRegMap
Product: dof zinc finger protein DOF1.8
Method: promoter motif matches that lie in conserved elements or pass the FunTFBS conservation filter

Targets with a functional binding site (FunTFBS) (101):
LOC106292299, LOC106292632, LOC106292733, LOC106292818, LOC106292900, LOC106292972, LOC106293152, LOC106293594, LOC106293655, LOC106293732, LOC106294863, LOC106294926, LOC106295136, LOC106295143, LOC106295908, LOC106296347, LOC106296405, LOC106296666, LOC106298837, LOC106298938, LOC106300805, LOC106301114, LOC106301141, LOC106301461, LOC106301519,
LOC106303777, LOC106304628, LOC106305027, LOC106305312, LOC106305513, LOC106305897, LOC106306067, LOC106306180, LOC106307048, LOC106307330, LOC106307830, LOC106308503, LOC106309619, LOC106310235, LOC106310630, LOC106311730, LOC106311827, LOC106312118, LOC106313557, LOC106314297, LOC106314767, LOC106314915, LOC106315582, LOC106315622, LOC106316213,
LOC106316880, LOC106317711, LOC106318503, LOC106318906, LOC106320938, LOC106324686, LOC106324724, LOC106324748, LOC106325028, LOC106325343, LOC106325414, LOC106326142, LOC106326172, LOC106326569, LOC106327069, LOC106327443, LOC106327801, LOC106328589, LOC106329371, LOC106329461, LOC106329529, LOC106331643, LOC106332035, LOC106333347, LOC106333923,
LOC106334134, LOC106334431, LOC106334794, LOC106335505, LOC106336830, LOC106337294, LOC106337847, LOC106338113, LOC106338258, LOC106339207, LOC106339575, LOC106339777, LOC106339787, LOC106340945, LOC106341005, LOC106342991, LOC106343033, LOC106343219, LOC106343337, LOC106343475, LOC106344299, LOC106344301, LOC106344518, LOC106345143, TRNAL-CAA,
TRNAQ-CUG

Targets with a motif in a conserved element (293):
LOC106296647, LOC106323035, LOC106311492, LOC106310393, LOC106328424, ccmFC, LOC106340131, LOC106312893, rps12, LOC106336453, LOC106307325, LOC106337256, LOC106315938, LOC106335235, LOC106337829, LOC106344446, LOC106295093, LOC106315577, LOC106328038, LOC106311315, LOC106337424, LOC106339590, LOC106335851, LOC106298508, LOC106330810,
LOC106309784, LOC106322451, ccmC, LOC106297560, LOC106320967, LOC106295923, LOC106303770, LOC106327184, LOC106323233, LOC106331844, LOC106295473, LOC106334229, LOC106302972, LOC106309700, LOC106309608, LOC106331110, LOC106332425, LOC106305523, LOC106314974, LOC106302193, LOC106327757, LOC106295371, LOC106335250, LOC106303594, LOC106319735,
LOC106332028, LOC106297077, LOC106315821, LOC106322706, LOC106293704, LOC106325101, LOC106310492, LOC106321522, LOC106302134, LOC106315389, orf105, LOC106303718, LOC106328114, LOC106344332, LOC106324162, LOC106312832, LOC106326535, LOC106293272, LOC106296487, LOC106314089, LOC106337678, LOC106334141, LOC106324843, LOC106329663, LOC106335154,
LOC106336494, LOC106333091, LOC106335247, LOC106325288, LOC106331472, LOC106320690, LOC106327132, LOC106332938, LOC106310135, LOC106312831, LOC106309606, LOC106328127, LOC106294321, LOC106307135, LOC106329838, LOC106301789, LOC106312287, LOC106311472, LOC106339842, LOC106340658, LOC106316999, LOC106323393, LOC106300397, LOC106325853, LOC106306322,
LOC106300281, LOC106318274, LOC106308276, LOC106309459, LOC106325172, LOC106318513, LOC106333306, LOC106305992, LOC106326458, LOC106297490, LOC106316492, LOC106296398, LOC106339161, LOC106303751, LOC106328241, LOC106344096, LOC106317643, LOC106328884, LOC106335478, LOC106310229, LOC106325833, LOC106333733, LOC106313570, LOC106304857, LOC106340441,
LOC106335578, LOC106341741, LOC106314995, LOC106330828, LOC106312490, LOC106335139, LOC106294790, LOC106299909, LOC106325896, LOC106296334, LOC106318789, LOC106324142, LOC106325465, LOC106300318, LOC106304252, LOC106328276, LOC106292649, LOC106307833, LOC106315812, LOC106326935, LOC106328891, LOC106334331, LOC106335834, LOC106315627, LOC106300516,
LOC106342309, LOC106318801, LOC106316455, LOC106312619, LOC106341386, LOC106295592, LOC106343882, LOC106328535, LOC106308160, LOC106325448, LOC106311639, LOC106317103, LOC106334925, LOC106312353, LOC106327541, LOC106335391, LOC106305656, LOC106334656, LOC106313684, LOC106327150, LOC106314960, LOC106294393, LOC106300317, LOC106333383, LOC106316420,
LOC106320963, LOC106323050, LOC106327160, LOC106333929, LOC106332230, LOC106312434, LOC106301489, LOC106313939, LOC106296843, LOC106298277, LOC106312575, LOC106335369, LOC106304728, LOC106327867, LOC106306965, LOC106315377, LOC106331480, LOC106319578, LOC106292278, LOC106304569, LOC106326916, LOC106327794, LOC106330788, LOC106298337, LOC106328947,
LOC106296236, LOC106315984, LOC106294623, LOC106312272, LOC106339966, LOC106337697, LOC106296122, LOC106345137, LOC106337767, LOC106332374, LOC106314508, LOC106307951, LOC106307160, LOC106340649, LOC106339389, LOC106312354, LOC106321911, LOC106310367, LOC106332329, LOC106311070, LOC106336390, LOC106327425, LOC106328398, LOC106295993, LOC106310407,
LOC106304351, LOC106306792, LOC106311088, LOC106341610, LOC106308669, LOC106307087, LOC106338175, LOC106308677, LOC106343314, LOC106343399, LOC106335430, LOC106331482, LOC106311459, LOC106328957, LOC106336053, LOC106296126, LOC106325198, LOC106342839, LOC106308492, LOC106305900, LOC106342133, LOC106332598, LOC106306850, LOC106340229, LOC106315581,
LOC106294917, LOC106308565, LOC106342862, LOC106310171, LOC106307013, LOC106292796, LOC106306860, LOC106333027, LOC106320692, LOC106295771, LOC106327664, LOC106320311, LOC106316356, LOC106312895, LOC106315828, LOC106300655, LOC106321268, LOC106311148, LOC106299525, LOC106337487, TRNAC-GCA, LOC106311917, LOC106300166, LOC106327424, LOC106336694,
LOC106305924, LOC106339553, LOC106320202, LOC106295326, LOC106325572, LOC106329932, TRNAW-CCA, LOC106311155, LOC106335501, LOC106307353, LOC106335699, LOC106301100, LOC106328112, LOC106307840, LOC106299947, LOC106320891, LOC106301178, LOC106312775
